# RNA processing > RNA surveillance > exosome complex > associated co-factor activities

Organism: Davidia involucrata
Source: MapMan bin assignment (PLAZA 5.0)

RNA processing > RNA surveillance > exosome complex > associated co-factor activities > exoribonuclease (RRP6L) (3):
Dinv39713 Dinv05430 Dinv25060

RNA processing > RNA surveillance > exosome complex > associated co-factor activities > exoribonuclease (Dis3/RRP44) (2):
Dinv28311, Dinv40201

RNA processing > RNA surveillance > exosome complex > associated co-factor activities > Nuclear Exosome Targeting (NEXT) activation complex (7):
Dinv29629, Dinv26473, Dinv34860, Dinv12607, Dinv22125, Dinv33921, Dinv33922

RNA processing > RNA surveillance > exosome complex > associated co-factor activities > RNA degradation surveillance factor (SOP1) (2):
Dinv14699 Dinv27266

RNA processing > RNA surveillance > exosome complex > associated co-factor activities > poly(A) RNA polymerase (TRF4) (2):
- Dinv04310
- Dinv20169

RNA processing > RNA surveillance > exosome complex > associated co-factor activities > SUPERKILLER (SKI) regulation complex (6):
- Dinv04441
- Dinv30321
- Dinv04442
- Dinv17597
- Dinv28598
- Dinv36800

RNA processing > RNA surveillance > exosome complex > associated co-factor activities > regulatory cofactor (RST1) (1):
- Dinv33448

RNA processing > RNA surveillance > exosome complex > associated co-factor activities > regulatory cofactor (RIPR) (1):
- Dinv06849

Identifier: 16.4.1.2
Parent bin: RNA processing > RNA surveillance > exosome complex
Child terms with annotated genes: RNA processing > RNA surveillance > exosome complex > associated co-factor activities > exoribonuclease (RRP6L) (3); RNA processing > RNA surveillance > exosome complex > associated co-factor activities > exoribonuclease (Dis3/RRP44) (2); RNA processing > RNA surveillance > exosome complex > associated co-factor activities > Nuclear Exosome Targeting (NEXT) activation complex (7); RNA processing > RNA surveillance > exosome complex > associated co-factor activities > RNA degradation surveillance factor (SOP1) (2); RNA processing > RNA surveillance > exosome complex > associated co-factor activities > poly(A) RNA polymerase (TRF4) (2); RNA processing > RNA surveillance > exosome complex > associated co-factor activities > SUPERKILLER (SKI) regulation complex (6); RNA processing > RNA surveillance > exosome complex > associated co-factor activities > regulatory cofactor (RST1) (1); RNA processing > RNA surveillance > exosome complex > associated co-factor activities > regulatory cofactor (RIPR) (1)
